Pentose and glucuronate interconversion in Lachnospira pectinoschiza

Class: Carbohydrate metabolism. Proteins placed by automatic annotation (unreviewed entries).

Member: mannonate dehydratase (EC 4.2.1.8). Genes: uxuA (SAMN05216544_1913, A0A1G9YTF5)
  D-mannonate = 2-dehydro-3-deoxy-D-gluconate + H2O [RHEA:20097]
Member: glucuronate isomerase (EC 5.3.1.12). Genes: uxaC (SAMN05216544_0845, A0A1G9V7J2)
  aldehydo-D-galacturonate = keto-D-tagaturonate [RHEA:27702]
  D-glucuronate = D-fructuronate [RHEA:13049]
